Organism: Rhodopseudomonas faecalis. Proteins placed by automatic annotation (unreviewed entries).

Member: 4-hydroxybenzoate polyprenyltransferase (EC 2.5.1.39). Genes: ubiA (BJ122_103107, A0A318TIE8)
  all-trans-octaprenyl diphosphate + 4-hydroxybenzoate = 4-hydroxy-3-(all-trans-octaprenyl)benzoate + diphosphate [RHEA:27782]
Member: 2-methoxy-6-polyprenyl-1,4-benzoquinol methylase (EC 2.1.1.201); demethylmenaquinone methyltransferase (EC 2.1.1.163). Genes: ubiE (BJ122_11211, A0A318TBB4)
  a 2-methoxy-6-(all-trans-polyprenyl)benzene-1,4-diol + S-adenosyl-L-methionine = a 5-methoxy-2-methyl-3-(all-trans-polyprenyl)benzene-1,4-diol + S-adenosyl-L-homocysteine + H(+) [RHEA:28286]
  a 2-demethylmenaquinol + S-adenosyl-L-methionine = a menaquinol + S-adenosyl-L-homocysteine + H(+) [RHEA:42640]
Member: 3-demethylubiquinol 3-O-methyltransferase (EC 2.1.1.64); 2-polyprenyl-6-hydroxyphenol methylase (EC 2.1.1.222). Genes: ubiG (BJ122_12163, A0A318TA75)
  a 3-demethylubiquinol + S-adenosyl-L-methionine = a ubiquinol + S-adenosyl-L-homocysteine + H(+) [RHEA:44380]
  a 3-(all-trans-polyprenyl)benzene-1,2-diol + S-adenosyl-L-methionine = a 2-methoxy-6-(all-trans-polyprenyl)phenol + S-adenosyl-L-homocysteine + H(+) [RHEA:31411]
Other members. Genes: BJ122_11212 (A0A318TCR5), ubiU (BJ122_10975, A0A318TDW0), ubiV (BJ122_10974, A0A318TEE8), BJ122_10533 (A0A318TGE3), BJ122_11277 (A0A318TKJ8)

Pathway: ubiquinone biosynthesis (cofactor biosynthesis) in Rhodopseudomonas faecalis.
